Peptidoglycan biosynthesis in Atopobiaceae sp1 (metagenomic species pangenome msp_1886)
Subsystem of Gut microbiome atlas model msp_1886, a genome-scale metabolic model of Atopobiaceae sp1 (metagenomic species pangenome msp_1886). It holds 8 reactions.
The model file names no subsystems; reactions are grouped by the subsystem or pathway that their identifiers have in BiGG, VMH, KEGG or MetaCyc, so a group may be only a fragment of its pathway.

1. UDP-N-acetylmuramoyl-L-alanyl-D-glutamate:L-lysine ligase (rxn02009), EC 6.3.2.7
   ATP + L-Lysine + UDP-N-acetylmuramoyl-L-alanyl-D-glutamate → ADP + Phosphate + H+ + UDP-N-acetylmuramoyl-L-alanyl-D-glutamyl-L-lysine  (cytosol)

2. UDP-N-acetylmuramoyl-L-alanyl-D-glutamate:L-lysine ligase (rxn02010), EC 6.3.2.7
   ATP + L-Lysine + UDP-N-acetylmuramoyl-L-alanyl-D-glutamate → ADP + Phosphate + H+ + UDP-N-acetylmuramoyl-L-alanyl-gamma-D-glutamyl-L-lysine  (cytosol)

3. Undecaprenyl-diphosphate phosphohydrolase (rxn03901), EC 3.6.1.27
   H2O + Bactoprenyl diphosphate → Phosphate + H+ + Undecaprenylphosphate  (cytosol)

4. UDPMurAc(oyl-L-Ala-D-gamma-Glu-L-Lys-D-Ala-D-Ala):undecaprenyl- (rxn03903), EC 2.7.8.13
   Undecaprenylphosphate + UDPMurAc(oyl-L-Ala-D-gamma-Glu-L-Lys-D-Ala-D-Ala) ⇌ UMP + MurAc(oyl-L-Ala-D-gamma-Glu-L-Lys-D-Ala-D-Ala)-diphospho- undecaprenol  (cytosol)

5. UDPMurAc(oyl-L-Ala-D-gamma-Glu-L-Lys-D-Ala-D-Ala):undecaprenyl- (rxn03904), EC 2.7.8.13
   Undecaprenylphosphate + UDP-N-acetylmuramoyl-L-alanyl-D-glutamyl-6-carboxy-L-lysyl-D-alanyl- D-alanine ⇌ UMP + Undecaprenyl-diphospho-N-acetylmuramoyl-L-alanyl-D-glutamyl-meso-2-6-diaminopimeloyl-D-alanyl-D-alanine  (cytosol)

6. UDP-N-acetylglucosamine-N-acetylmuramyl-(pentapeptide)pyrophosphoryl-undecaprenol N-acetylglucosamine transferase (rxn03408), EC 2.4.1.227
   UDP-N-acetylglucosamine + Undecaprenyl-diphospho-N-acetylmuramoyl-L-alanyl-D-glutamyl-meso-2-6-diaminopimeloyl-D-alanyl-D-alanine ⇌ UDP + Undecaprenyl-diphospho-N-acetylmuramoyl--N-acetylglucosamine-L-ala-D-glu-meso-2-6-diaminopimeloyl-D-ala-D-ala  (cytosol)

7. UDP-N-acetylglucosamine-N-acetylmuramyl-(pentapeptide)pyrophosphoryl-undecaprenol N-acetylglucosamine transferase (rxn03933), EC 2.4.1.227
   UDP-N-acetylglucosamine + MurAc(oyl-L-Ala-D-gamma-Glu-L-Lys-D-Ala-D-Ala)-diphospho- undecaprenol ⇌ UDP + Undecaprenyl-diphospho-N-acetylmuramoyl-(N-acetylglucosamine)-L-alanyl-gamma-D-glutamyl-L-lysyl-D-alanyl-D-alanine  (cytosol)

8. Undecaprenyl-diphospho-N-acetylmuramoyl-(N-acetylglucosamine)- (rxn03407), EC 6.3.1.2
   ATP + NH3 + Undecaprenyl-diphospho-N-acetylmuramoyl-(N-acetylglucosamine)-L-alanyl-gamma-D-glutamyl-L-lysyl-D-alanyl-D-alanine → ADP + Phosphate + H+ + Undecaprenyl-diphospho-N-acetylmuramoyl-(N-acetylglucosamine)-L-alanyl-D-isoglutaminyl-L-lysyl-D-alanyl-D-alanine  (cytosol)